Lelliottia_amnigena_S43_bc43_testmultiplegenomes (TheMEMOLab/SalmonMicrobialGenomeAtlas_SMGA): Alanine and aspartate metabolism
Organism: Lelliottia amnigena
9 reactions and 35 genes.

1. Alanine Racemase (ALAR), EC 5.1.1.1
   L-alanine <=> D-alanine  (cytosol)
   Genes: Lelliottia_amnigena_S43_bc43__testmultiplegenomes.RAST.CDS.2377 or Lelliottia_amnigena_S43_bc43__testmultiplegenomes.RAST.CDS.197

2. D-alanine--D-alanine ligase (EC 6.3.2.4) (ALAALA)
   2 D-alanine + ATP => ADP + D-Alanyl-D-alanine + proton + hydrogenphosphate  (cytosol)
   Genes: Lelliottia_amnigena_S43_bc43__testmultiplegenomes.RAST.CDS.6018 or Lelliottia_amnigena_S43_bc43__testmultiplegenomes.RAST.CDS.5690 or Lelliottia_amnigena_S43_bc43__testmultiplegenomes.RAST.CDS.6019 or Lelliottia_amnigena_S43_bc43__testmultiplegenomes.RAST.CDS.6016 or Lelliottia_amnigena_S43_bc43__testmultiplegenomes.RAST.CDS.6017 or Lelliottia_amnigena_S43_bc43__testmultiplegenomes.RAST.CDS.6015 or Lelliottia_amnigena_S43_bc43__testmultiplegenomes.RAST.CDS.6014 or Lelliottia_amnigena_S43_bc43__testmultiplegenomes.RAST.CDS.5691

3. Argininosuccinate Lyase (ARGSL), EC 4.3.2.1
   N(omega)-(L-Arginino)succinate <=> L-arginine + Fumarate  (cytosol)
   Genes: Lelliottia_amnigena_S43_bc43__testmultiplegenomes.RAST.CDS.4916 or Lelliottia_amnigena_S43_bc43__testmultiplegenomes.RAST.CDS.4915

4. Argininosuccinate Synthase (ARGSS), EC 6.3.4.5
   L-aspartate + ATP + L-citrulline => AMP + N(omega)-(L-Arginino)succinate + proton + Diphosphate  (cytosol)
   Genes: Lelliottia_amnigena_S43_bc43__testmultiplegenomes.RAST.CDS.4044 or Lelliottia_amnigena_S43_bc43__testmultiplegenomes.RAST.CDS.4043

5. Asparagine Synthase (Glutamine-Hydrolysing) (ASNS1), EC 6.3.5.4
   L-aspartate + ATP + L-glutamine + Water => AMP + L-asparagine + L-glutamate + proton + Diphosphate  (cytosol)
   Genes: Lelliottia_amnigena_S43_bc43__testmultiplegenomes.RAST.CDS.6545 or Lelliottia_amnigena_S43_bc43__testmultiplegenomes.RAST.CDS.6546

6. L-Asparagine Amidohydrolase / Cyanoamino Acid Metabolism / Nitrogen Metabolism Ec:3.5.1.1 Ec:3.5.1.38 (r0127)
   L-asparagine + Water => L-aspartate + Ammonium  (cytosol)
   Genes: Lelliottia_amnigena_S43_bc43__testmultiplegenomes.RAST.CDS.7456 or Lelliottia_amnigena_S43_bc43__testmultiplegenomes.RAST.CDS.7457

7. asparagine synthetase (ASNS2), EC 6.3.1.1, 6.3.5.4
   L-aspartate + ATP + Ammonium => AMP + L-asparagine + proton + Diphosphate  (cytosol)
   Genes: Lelliottia_amnigena_S43_bc43__testmultiplegenomes.RAST.CDS.5062

8. L-aspartase (ASPT), EC 4.3.1.1
   L-aspartate => Fumarate + Ammonium  (cytosol)
   Genes: Lelliottia_amnigena_S43_bc43__testmultiplegenomes.RAST.CDS.99

9. Aspartate Transaminase (ASPTA), EC 2.6.1.1
   2-Oxoglutarate + L-aspartate <=> L-glutamate + Oxaloacetate  (cytosol)
   Genes: (Lelliottia_amnigena_S43_bc43__testmultiplegenomes.RAST.CDS.3036 or Lelliottia_amnigena_S43_bc43__testmultiplegenomes.RAST.CDS.3034 or Lelliottia_amnigena_S43_bc43__testmultiplegenomes.RAST.CDS.3035) or (Lelliottia_amnigena_S43_bc43__testmultiplegenomes.RAST.CDS.196 or Lelliottia_amnigena_S43_bc43__testmultiplegenomes.RAST.CDS.195) or (Lelliottia_amnigena_S43_bc43__testmultiplegenomes.RAST.CDS.6433 or Lelliottia_amnigena_S43_bc43__testmultiplegenomes.RAST.CDS.6205 or Lelliottia_amnigena_S43_bc43__testmultiplegenomes.RAST.CDS.7015 or Lelliottia_amnigena_S43_bc43__testmultiplegenomes.RAST.CDS.6206 or Lelliottia_amnigena_S43_bc43__testmultiplegenomes.RAST.CDS.1449 or Lelliottia_amnigena_S43_bc43__testmultiplegenomes.RAST.CDS.7016 or Lelliottia_amnigena_S43_bc43__testmultiplegenomes.RAST.CDS.5444 or Lelliottia_amnigena_S43_bc43__testmultiplegenomes.RAST.CDS.5443 or Lelliottia_amnigena_S43_bc43__testmultiplegenomes.RAST.CDS.6187 or Lelliottia_amnigena_S43_bc43__testmultiplegenomes.RAST.CDS.6432)

Genes: Lelliottia_amnigena_S43_bc43__testmultiplegenomes.RAST.CDS.6018, Lelliottia_amnigena_S43_bc43__testmultiplegenomes.RAST.CDS.5690, Lelliottia_amnigena_S43_bc43__testmultiplegenomes.RAST.CDS.6019, Lelliottia_amnigena_S43_bc43__testmultiplegenomes.RAST.CDS.6016, Lelliottia_amnigena_S43_bc43__testmultiplegenomes.RAST.CDS.6017, Lelliottia_amnigena_S43_bc43__testmultiplegenomes.RAST.CDS.6015, Lelliottia_amnigena_S43_bc43__testmultiplegenomes.RAST.CDS.6014, Lelliottia_amnigena_S43_bc43__testmultiplegenomes.RAST.CDS.5691, Lelliottia_amnigena_S43_bc43__testmultiplegenomes.RAST.CDS.2377, Lelliottia_amnigena_S43_bc43__testmultiplegenomes.RAST.CDS.197, Lelliottia_amnigena_S43_bc43__testmultiplegenomes.RAST.CDS.4916, Lelliottia_amnigena_S43_bc43__testmultiplegenomes.RAST.CDS.4915, Lelliottia_amnigena_S43_bc43__testmultiplegenomes.RAST.CDS.4044, Lelliottia_amnigena_S43_bc43__testmultiplegenomes.RAST.CDS.4043, Lelliottia_amnigena_S43_bc43__testmultiplegenomes.RAST.CDS.6545, Lelliottia_amnigena_S43_bc43__testmultiplegenomes.RAST.CDS.6546, Lelliottia_amnigena_S43_bc43__testmultiplegenomes.RAST.CDS.5062, Lelliottia_amnigena_S43_bc43__testmultiplegenomes.RAST.CDS.99, Lelliottia_amnigena_S43_bc43__testmultiplegenomes.RAST.CDS.3036, Lelliottia_amnigena_S43_bc43__testmultiplegenomes.RAST.CDS.3034, Lelliottia_amnigena_S43_bc43__testmultiplegenomes.RAST.CDS.3035, Lelliottia_amnigena_S43_bc43__testmultiplegenomes.RAST.CDS.196, Lelliottia_amnigena_S43_bc43__testmultiplegenomes.RAST.CDS.195, Lelliottia_amnigena_S43_bc43__testmultiplegenomes.RAST.CDS.6433, Lelliottia_amnigena_S43_bc43__testmultiplegenomes.RAST.CDS.6205, Lelliottia_amnigena_S43_bc43__testmultiplegenomes.RAST.CDS.7015, Lelliottia_amnigena_S43_bc43__testmultiplegenomes.RAST.CDS.6206, Lelliottia_amnigena_S43_bc43__testmultiplegenomes.RAST.CDS.1449, Lelliottia_amnigena_S43_bc43__testmultiplegenomes.RAST.CDS.7016, Lelliottia_amnigena_S43_bc43__testmultiplegenomes.RAST.CDS.5444, Lelliottia_amnigena_S43_bc43__testmultiplegenomes.RAST.CDS.5443, Lelliottia_amnigena_S43_bc43__testmultiplegenomes.RAST.CDS.6187, Lelliottia_amnigena_S43_bc43__testmultiplegenomes.RAST.CDS.6432, Lelliottia_amnigena_S43_bc43__testmultiplegenomes.RAST.CDS.7456, Lelliottia_amnigena_S43_bc43__testmultiplegenomes.RAST.CDS.7457